Organism: Clostridium collagenovorans DSM 3089. Proteins placed by automatic annotation (unreviewed entries).

Member: cysteine desulfurase (EC 2.8.1.7). Genes: iscS (SAMN02745196_00237, A0A1M5SN80)
  (sulfur carrier)-H + L-cysteine = (sulfur carrier)-SH + L-alanine [RHEA:43892]

Pathway: iron-sulfur cluster biosynthesis (cofactor biosynthesis) in Clostridium collagenovorans DSM 3089.
